Thiamine metabolism - Clostridium asparagiforme
KEGG pathway casp00730
Organism: Clostridium asparagiforme (Prokaryotes > Bacteria > Clostridia > Enterocloster)
The steps and any description are KEGG's general ones. This genome's genes are matched to them by orthology.
Class: Metabolism > Metabolism of cofactors and vitamins

[Thiamine salvage pathway, HMP/HET => TMP (module M00899, complete in this genome)]
(1) 5-(2-Hydroxyethyl)-4-methylthiazole => 4-Methyl-5-(2-phosphooxyethyl)thiazole. ATP + 5-(2-Hydroxyethyl)-4-methylthiazole <=> ADP + 4-Methyl-5-(2-phosphooxyethyl)thiazole (R04448, EC 2.7.1.50). Catalysed by hydroxyethylthiazole kinase: thiM (NQ535_22155).
(2) New starting compound: 4-Amino-5-hydroxymethyl-2-methylpyrimidine => 4-Amino-2-methyl-5-(phosphooxymethyl)pyrimidine. ATP + 4-Amino-5-hydroxymethyl-2-methylpyrimidine <=> ADP + 4-Amino-2-methyl-5-(phosphooxymethyl)pyrimidine (R03471, EC 2.7.1.49). Catalysed by hydroxymethylpyrimidine/phosphomethylpyrimidine kinase: thiD (NQ535_22140).
(3) 4-Amino-2-methyl-5-(phosphooxymethyl)pyrimidine => 4-Amino-5-hydroxymethyl-2-methylpyrimidine diphosphate. ATP + 4-Amino-2-methyl-5-(phosphooxymethyl)pyrimidine <=> ADP + 4-Amino-5-hydroxymethyl-2-methylpyrimidine diphosphate (R04509, EC 2.7.4.7). Catalysed by hydroxymethylpyrimidine/phosphomethylpyrimidine kinase: thiD.
(4) 4-Amino-5-hydroxymethyl-2-methylpyrimidine diphosphate + 4-Methyl-5-(2-phosphooxyethyl)thiazole => Thiamin monophosphate. 4-Amino-5-hydroxymethyl-2-methylpyrimidine diphosphate + 4-Methyl-5-(2-phosphooxyethyl)thiazole <=> Diphosphate + Thiamin monophosphate (R03223, EC 2.5.1.3). Catalysed by thiamine-phosphate pyrophosphorylase: thiE (NQ535_22150).

[Further reactions]
* Adenylyl-[sulfur-carrier protein] => Thiocarboxy-[sulfur-carrier protein]. [Enzyme]-S-sulfanylcysteine + Adenylyl-[sulfur-carrier protein] + Reduced acceptor <=> AMP + Thiocarboxy-[sulfur-carrier protein] + [Enzyme]-cysteine + Acceptor (R07461, EC 2.8.1.4). Catalysed by tRNA uracil 4-sulfurtransferase: thiI (NQ535_22520).
* L-Tyrosine => Iminoglycine. L-Tyrosine + S-Adenosyl-L-methionine + Reduced acceptor <=> Iminoglycine + 4-Cresol + 5'-Deoxyadenosine + L-Methionine + Acceptor (R10246, EC 4.1.99.19). Catalysed by 2-iminoacetate synthase: hydG (NQ535_10880).
* 4-Amino-5-hydroxymethyl-2-methylpyrimidine diphosphate + 2-(2-Carboxy-4-methylthiazol-5-yl)ethyl phosphate => Thiamin monophosphate. 4-Amino-5-hydroxymethyl-2-methylpyrimidine diphosphate + 2-(2-Carboxy-4-methylthiazol-5-yl)ethyl phosphate <=> Thiamin monophosphate + Diphosphate + CO2 (R10712, EC 2.5.1.3). Catalysed by thiamine-phosphate pyrophosphorylase: thiE.
* Thiamin monophosphate => Thiamine. Thiamin monophosphate + H2O <=> Thiamine + Orthophosphate (R02135, EC 3.1.3.100). Catalysed by ribosome biogenesis GTPase / thiamine phosphate phosphatase: rsgA (NQ535_16610).
* Thiamine => Thiamin diphosphate. ATP + Thiamine <=> AMP + Thiamin diphosphate (R00619, EC 2.7.6.2). Catalysed by thiamine pyrophosphokinase: NQ535_16600.
* Thiamin diphosphate => Thiamin monophosphate. Thiamin diphosphate + H2O <=> Thiamin monophosphate + Orthophosphate (R00615, EC 3.6.1.-). Catalysed by ribosome biogenesis GTPase / thiamine phosphate phosphatase: rsgA.
* Thiamin diphosphate => Thiamin triphosphate. Thiamin diphosphate + ADP <=> Thiamin triphosphate + AMP (R11319, EC 2.7.4.3). Catalysed by adenylate kinase: NQ535_24430.
* D-Glyceraldehyde 3-phosphate + Pyruvate => 1-Deoxy-D-xylulose 5-phosphate. Pyruvate + D-Glyceraldehyde 3-phosphate <=> 1-Deoxy-D-xylulose 5-phosphate + CO2 (R05636, EC 2.2.1.7). Catalysed by 1-deoxy-D-xylulose-5-phosphate synthase: dxs (NQ535_21170).
* [Enzyme]-cysteine + L-Cysteine => [Enzyme]-S-sulfanylcysteine. [Enzyme]-cysteine + L-Cysteine <=> [Enzyme]-S-sulfanylcysteine + L-Alanine (R07460, EC 2.8.1.7). Catalysed by cysteine desulfurase: nifS (NQ535_20660), NQ535_22525.

[Modules complete in this genome]
* Thiamine salvage pathway, HMP/HET => TMP (M00899)
